One subsystem of 61622 (GEMsforTrophicLevels), a genome-scale metabolic model of Rhinopithecus roxellana: 27 reactions and 19 genes.

1. HMR_1440, EC 1.1.1.34
   2 H+ + HMG-CoA + 2 NADPH → (R)-mevalonate + CoA + 2 NADP+  (cytosol)
   Genes: HMGCR
   Evidence: PMID 10698924, 11108725, 12454262, 3745272, 3883347

2. HMR_1445, EC 2.7.1.36
   (R)-mevalonate + ATP → (R)-5-phosphomevalonate + ADP + H+  (cytosol)
   Genes: MVK
   Evidence: PMID 1377680, 14730012, 11108725, 11111075, 12121718, 17180682, 7904598

3. HMR_1448, EC 2.7.4.2
   (R)-5-diphosphomevalonate + ADP ⇌ (R)-5-phosphomevalonate + ATP  (cytosol)
   Genes: PMVK
   Evidence: PMID 16519518, 14729858, 10191291, 11108725, 12121718, 17180682, 8663599

4. HMR_1454, EC 5.3.3.2
   isopentenyl-pPP → dimethylallyl-PP  (cytosol)
   Genes: IDI2 or IDI1
   Evidence: PMID 8806705, 11108725, 12121718, 17180682

5. Farnesyl-Diphosphate:Farnesyl-Diphosphate Farnesyltransferase, EC 2.5.1.21
   PPi + presqualene-PP ⇌ 2 farnesyl-PP  (cytosol)
   Genes: FDFT1
   Evidence: PMID 10896663, 11108725, 1527001, 17180682, 7864626, 8509416

6. Presqualene-Diphosphate Diphosphate-Lyase (Reducing, Squalene-Forming), EC 2.5.1.21
   H+ + NADPH + presqualene-PP → NADP+ + PPi + squalene  (cytosol)
   Genes: FDFT1
   Evidence: PMID 10896663, 10449533, 1527001, 7864626, 8509416

7. HMR_1470, EC 1.14.13.132
   H+ + NADPH + O2 + squalene → H2O + NADP+ + squalene 2,3-oxide  (cytosol)
   Genes: SQLE
   Evidence: PMID 10666321, 10484604, 11108725, 7946524, 8993542

8. HMR_1473, EC 5.4.99.7
   squalene 2,3-oxide → lanosterol  (cytosol)
   Genes: LSS
   Evidence: PMID 8593458, 5918048, 10484604, 11108725, 7639730, 7946524, 8993542

9. Sterol 14Alpha-Demethylase, EC 1.14.13.70
   H+ + lanosterol + NADPH + O2 → 4,4-dimethyl-14alpha-hydroxymethyl-5alpha-cholesta-8,24-dien-3beta-ol + H2O + NADP+  (cytosol)
   Genes: LOC104654375

10. Sterol 14Alpha-Demethylase, EC 1.14.13.70
   4,4-dimethyl-14alpha-hydroxymethyl-5alpha-cholesta-8,24-dien-3beta-ol + H+ + NADPH + O2 → 4,4-dimethyl-14alpha-formyl-5alpha-cholesta-8,24-dien-3beta-ol + 2 H2O + NADP+  (cytosol)
   Genes: LOC104654375

11. Sterol 14Alpha-Demethylase, EC 1.14.13.70
   4,4-dimethyl-14alpha-formyl-5alpha-cholesta-8,24-dien-3beta-ol + NADPH + O2 → 4,4-dimethyl-5alpha-cholesta-8,14,24-trien-3beta-ol + formate + H2O + NADP+  (cytosol)
   Genes: LOC104654375
   Evidence: PMID 11111101

12. HMR_1484, EC 1.3.1.70
   4,4-dimethyl-5alpha-cholesta-8,14,24-trien-3beta-ol + H+ + NADPH → 14-demethyllanosterol + NADP+  (cytosol)
   Genes: TM7SF2 or LBR
   Evidence: PMID 16784888, 11969204, 7946524

13. Methylsterol Monooxygenase, EC 1.14.13.72
   14-demethyllanosterol + H+ + NADPH + O2 → 4alpha-hydroxymethyl-4beta-methyl-5alpha-cholesta-8,24-dien-3beta-ol + H2O + NADP+  (cytosol)
   Genes: FAXDC2 or MSMO1

14. Methylsterol Monooxygenase, EC 1.14.13.72
   4alpha-hydroxymethyl-4beta-methyl-5alpha-cholesta-8,24-dien-3beta-ol + H+ + NADPH + O2 → 4alpha-formyl-4beta-methyl-5alpha-cholesta-8,24-dien-3beta-ol + 2 H2O + NADP+  (cytosol)
   Genes: FAXDC2 or MSMO1

15. Methylsterol Monooxygenase, EC 1.14.13.72
   4alpha-formyl-4beta-methyl-5alpha-cholesta-8,24-dien-3beta-ol + H+ + NADPH + O2 → 4alpha-carboxy-4beta-methyl-5alpha-cholesta-8,24-dien-3beta-ol + H2O + NADP+  (cytosol)
   Genes: FAXDC2 or MSMO1

16. 3Beta-Hydroxysteroid-4Alpha-Carboxylate 3-Dehydrogenase (Decarboxylating), EC 1.1.1.170
   4alpha-carboxy-4beta-methyl-5alpha-cholesta-8,24-dien-3beta-ol + NADP+ → 3-keto-4-methylzymosterol + CO2 + H+ + NADPH  (cytosol)
   Genes: NSDHL
   Evidence: PMID 10369263, 11969204, 12837764, 14506130, 7946524

17. 3Beta-Hydroxysteroid 3-Dehydrogenase, EC 1.1.1.270
   3-keto-4-methylzymosterol + 3 H+ + NADP+ ⇌ 4alpha-methylzymosterol + NADPH  (cytosol)
   Genes: HSD17B7
   Evidence: PMID 11969204, 10544267, 12732193, 12829805

18. Methylsterol Monooxygenase, EC 1.14.13.72
   4alpha-methylzymosterol + H+ + NADPH + O2 → 4alpha-hydroxymethyl-5alpha-cholesta-8,24-dien-3beta-ol + H2O + NADP+  (cytosol)
   Genes: FAXDC2 or MSMO1

19. Methylsterol Monooxygenase, EC 1.14.13.72
   4alpha-hydroxymethyl-5alpha-cholesta-8,24-dien-3beta-ol + H+ + NADPH + O2 → 4alpha-formyl-5alpha-cholesta-8,24-dien-3beta-ol + 2 H2O + NADP+  (cytosol)
   Genes: FAXDC2 or MSMO1

20. Methylsterol Monooxygenase, EC 1.14.13.72
   4alpha-formyl-5alpha-cholesta-8,24-dien-3beta-ol + H+ + NADPH + O2 → 4alpha-carboxy-5alpha-cholesta-8,24-dien-3beta-ol + H2O + NADP+  (cytosol)
   Genes: FAXDC2 or MSMO1

21. 3Beta-Hydroxysteroid-4Alpha-Carboxylate 3-Dehydrogenase (Decarboxylating), EC 1.1.1.170
   4alpha-carboxy-5alpha-cholesta-8,24-dien-3beta-ol + NADP+ → 5alpha-cholesta-8,24-dien-3-one + CO2 + H+ + NADPH  (cytosol)
   Genes: NSDHL
   Evidence: PMID 14506130

22. 3Beta-Hydroxysteroid 3-Dehydrogenase, EC 1.1.1.270
   5alpha-cholesta-8,24-dien-3-one + H+ + NADPH → NADP+ + zymosterol  (cytosol)
   Genes: HSD17B7
   Evidence: PMID 11969204

23. HMR_1512, EC 5.3.3.5
   zymosterol → 5alpha-cholesta-7,24-dien-3beta-ol  (cytosol)
   Genes: EBP
   Evidence: PMID 10391218, 10391219, 12133002, 2422166, 7946524

24. HMR 1516, EC 1.14.21.6
   5alpha-cholesta-7,24-dien-3beta-ol + H+ + NADPH + O2 → 7-dehydrodesmosterol + 2 H2O + NADP+  (cytosol)
   Genes: SC5D
   Evidence: PMID 12189593, 12812989, 11969204

25. HMR_1519, EC 1.3.1.21
   7-dehydrodesmosterol + H+ + NADPH → desmosterol + NADP+  (cytosol)
   Genes: DHCR7
   Evidence: PMID 9465114, 15670717, 11111101

26. HMR_1526, EC 1.3.1.72
   desmosterol + H+ + NADPH → cholesterol + NADP+  (cytosol)
   Genes: DHCR24
   Evidence: PMID 11519011, 15670717, 7946524, 9465114

27. HMR_1496, EC 1.1.1.170
   4alpha-carboxy-4beta-methyl-5alpha-cholesta-8,24-dien-3beta-ol + NAD+ → 3-keto-4-methylzymosterol + CO2 + H+ + NADH  (cytosol)
   Genes: NSDHL
   Evidence: PMID 14506130, 10369263, 11969204, 12837764, 7946524

Genes: HMGCR, MVK, PMVK, IDI2, IDI1, FDFT1, SQLE, LSS, LOC104654375, TM7SF2, LBR, FAXDC2, MSMO1, NSDHL, HSD17B7, EBP, SC5D, DHCR7, DHCR24

Subsystem: Cholesterol biosynthesis 1 (Bloch pathway)